# RNA biosynthesis > transcriptional regulation > MYB  transcription factor superfamily

Organism: Lonicera japonica
Source: MapMan bin assignment (PLAZA 5.0)

RNA biosynthesis > transcriptional regulation > MYB  transcription factor superfamily > transcription factor (MYB) (127):
- Lj1A1002G30
- Lj1A1070T31
- Lj1A1151T84
- Lj1A1215T60
- Lj1A1215T61
- Lj1A140T6
- Lj1A159T38
- Lj1A210G39
- Lj1A66T64
- Lj1A737T48
- Lj1A741T27
- Lj1A741T28
- Lj1A741T29
- Lj1A742T24
- Lj1A765T39
- Lj1A854G33
- Lj1A898T82
- Lj1A948G47
- Lj1A996T61
- Lj1A996T62
- Lj1A997T36
- Lj1C983T3
- Lj1P1069G24
- Lj1P741T16
- Lj1P742T17
- Lj1P958T60
- Lj2A1013T25
- Lj2A1055T48
- Lj2A1203G21
- Lj2A120T43
- Lj2A159T43
- Lj2A180T66
- Lj2A209T54
- Lj2A279T57
- Lj2A41T64
- Lj2A424T67
- Lj2A433T13
- Lj2A829G59
- Lj2A84T89
- Lj2C222G10
- Lj2C606T11
- Lj2C94T2
- Lj2P432T1
- Lj3A1013T44
- Lj3A1034G82
- Lj3A1036T37
- Lj3A1041G81
- Lj3A1064T98
- Lj3A827G67
- Lj3A835T52
- Lj3A874T74
- Lj3A886G39
- Lj3A989T54
- Lj3C638T8
- Lj3P986T73
- Lj4A111T63
- Lj4A112T43
- Lj4A167T28
- Lj4A750T30
- Lj4A77T55
- Lj4A893T36
- Lj4C50T8
- Lj4C65T5
- Lj4C817T15
- Lj4P156T26
- Lj4P262T13
- Lj4P765T20
- Lj5A111T88
- Lj5A118T76
- Lj5A125G63
- Lj5A128T64
- Lj5A150T48
- Lj5A165T84
- Lj5A316T25
- Lj5A37T36
- Lj5A42T55
- Lj5C37T6
- Lj5C43T3
- Lj5P180T17
- Lj5P214T18
- Lj6A620T50
- Lj6A638T57
- Lj6A685T17
- Lj6A695T27
- Lj6A747T71
- Lj6A756T64
- Lj6C792T7
- Lj6P686T10
- Lj6P785T36
- Lj7A288T39
- Lj7A362T54
- Lj7A516T64
- Lj7A593T47
- Lj7A605T80
- Lj7A684G33
- Lj7A695T40
- Lj7A757G30
- Lj7A757T37
- Lj7C685T3
- Lj7C78T1
- Lj7P403T30
- Lj8A182G65
- Lj8A189T28
- Lj8A256G41
- Lj8A268T29
- Lj8C119G5
- Lj8C304T9
- Lj8P202T27
- Lj9A237T27
- Lj9A322T55
- Lj9A392T39
- Lj9A464G79
- Lj9A523T58
- Lj9A560T44
- Lj9A581T66
- Lj9A653T34
- Lj9C414G7
- Lj9C444T8
- Lj9C559T13
- Lj9C631T14
- Lj9P600T42
- Lju2262C0T2
- Lju41A18T43
- Lju41A37T46
- Lju41A9T74
- Lju41C45T12
- Lju926A5T32

RNA biosynthesis > transcriptional regulation > MYB  transcription factor superfamily > transcription factor (MYB-related) (30):
- Lj1C950G6
- Lj3A846T61
- Lj2A33T60
- Lj5C275T5
- Lj8A548G14
- Lj8A543G14
- Lj4A88T36
- Lj7P673T48
- Lj2C504T2
- Lj1A142T70
- Lj9A512T60
- Lj5A53G37
- Lj3C956T7
- Lj5A145T41
- Lj8C48T4
- Lj6C712G7
- Lj2A568G42
- Lj2C1077G5
- Lj5A119T38
- Lj3P1045T56
- Lj4C787G1
- Lj2A224G16
- Lj3A925G68
- Lj2C80T8
- Lj2A116G73
- Lj4A737G58
- Lj4A717T32
- Lj8A72T24
- Lj9P455T45
- Lj6A707G44

RNA biosynthesis > transcriptional regulation > MYB  transcription factor superfamily > transcription factor (GARP) (28):
Lj2C232T9 Lj1A691T60 Lj8C107G7 Lj1A691T59 Lj1A1137G87 Lj8C309T6 Lj4A138T48 Lj6A786T67 Lj4C779T2 Lj3A886T34 Lj4A48T70 Lj2A1144T86 Lj5A206T52 Lj7A637T72 Lj1C1069T9 Lj2A514T45 Lj2A254G95 Lju124A29T43 Lj4C255T10 Lj1C72T13 Lj9A361T57 Lj2C245G6 Lj3A1019T28 Lj2A9T50 Lj7A133G23
Lj6A558G54 Lj3C414T2 Lj8C196T12

RNA biosynthesis > transcriptional regulation > MYB  transcription factor superfamily > transcription factor (REVEILLE) (5):
- Lj1A1005G64
- Lj2A106G31
- Lj2A512T35
- Lj4A253G30
- Lj9C609G5

Identifier: 15.5.2
Parent bin: RNA biosynthesis > transcriptional regulation
Child terms with annotated genes: RNA biosynthesis > transcriptional regulation > MYB  transcription factor superfamily > transcription factor (MYB) (127); RNA biosynthesis > transcriptional regulation > MYB  transcription factor superfamily > transcription factor (MYB-related) (30); RNA biosynthesis > transcriptional regulation > MYB  transcription factor superfamily > transcription factor (GARP) (28); RNA biosynthesis > transcriptional regulation > MYB  transcription factor superfamily > transcription factor (REVEILLE) (5)
